Protein lipoylation via exogenous pathway in Weissella kandleri

Class: Protein modification. Proteins placed by automatic annotation (unreviewed entries).

Sub-pathway: protein N(6)-(lipoyl)lysine from lipoate
Step 1 of 2: lipoate--protein ligase (EC 6.3.1.20). Genes: IV73_GL000297 (A0A0R2JIT7)
  L-lysyl-[lipoyl-carrier protein] + (R)-lipoate + ATP = N(6)-[(R)-lipoyl]-L-lysyl-[lipoyl-carrier protein] + AMP + diphosphate + H(+) [RHEA:49288]
